L-methionine biosynthesis via de novo pathway in Parvularcula dongshanensis

Class: Amino-acid biosynthesis. Proteins placed by automatic annotation (unreviewed entries).

Sub-pathway: L-homocysteine from O-succinyl-L-homoserine
Step 1 of 1. Genes: metZ (GGQ59_000777, A0A840I0N0)
  O-succinyl-L-homoserine + hydrogen sulfide = L-homocysteine + succinate [RHEA:27826]

Sub-pathway: L-homoserine from L-aspartate
Step 1 of 3: aspartate kinase (EC 2.7.2.4). Genes: GGQ59_000196 (A0A840HXX5)
  L-aspartate + ATP = 4-phospho-L-aspartate + ADP [RHEA:23776]
Step 2 of 3: aspartate-semialdehyde dehydrogenase (EC 1.2.1.11). Genes: asd (GGQ59_002895, A0A840I7P1)
  L-aspartate 4-semialdehyde + phosphate + NADP(+) = 4-phospho-L-aspartate + NADPH + H(+) [RHEA:24284]

Sub-pathway: O-acetyl-L-homoserine from L-homoserine
Step 1 of 1: homoserine O-acetyltransferase (EC 2.3.1.31). Genes: metXA (GGQ59_000788, A0A840I268)
  L-homoserine + acetyl-CoA = O-acetyl-L-homoserine + CoA [RHEA:13701]

Not placed at a step:
Other members. Genes: GGQ59_001782 (A0A840I3A6)
